Organism: Streptomyces malaysiensis. Proteins placed by automatic annotation (unreviewed entries).

Other members. Genes: efp (SMF913_27098, A0A291T0X1)

Pathway: polypeptide chain elongation (protein biosynthesis) in Streptomyces malaysiensis.
